# Coenzyme metabolism > chlorophyll metabolism > chlorophyll catabolism > chlorophyllase (CLH)

Organism: Davidia involucrata
Source: MapMan bin assignment (PLAZA 5.0)

Genes assigned to this bin (2):
- Dinv14041
- Dinv22508

Identifier: 7.13.2.1
Parent bin: Coenzyme metabolism > chlorophyll metabolism > chlorophyll catabolism
